One subsystem of Gut microbiome atlas model msp_0888, a genome-scale metabolic model of unclassified Muribaculaceae (metagenomic species pangenome msp_0888): 8 reactions.
The model file names no subsystems; reactions are grouped by the subsystem or pathway that their identifiers have in BiGG, VMH, KEGG or MetaCyc, so a group may be only a fragment of its pathway.

1. sn-Glycerol-3-phosphate:NAD+ 2-oxidoreductase, EC 1.1.1.8, 1.1.1.94, 1.1.1.261
   NADH + H+ + Glycerone-phosphate → NAD + Glycerol-3-phosphate  (cytosol)

2. sn-Glycerol-3-phosphate:NADP+ 2-oxidoreductase, EC 1.1.1.261, 1.1.1.94
   NADPH + H+ + Glycerone-phosphate → NADP + Glycerol-3-phosphate  (cytosol)

3. CTP:phosphatidate cytidyltransferase, EC 2.7.7.41
   CTP + 1,2-diacyl-sn-glycerol 3-phosphate ⇌ PPi + CDP-diacylglycerol  (cytosol)

4. Phosphatidylglycerophosphate phosphohydrolase, EC 3.1.3.27
   H2O + Phosphatidylglycerophosphate → Phosphate + H+ + Phosphatidylglycerol  (cytosol)

5. cardiolipin synthase, EC 2.7.8.-
   2 Phosphatidylglycerol ⇌ Glycerol + Cardiolipin  (cytosol)

6. Phsophatidyl-L-serine carboxy-lyase, EC 4.1.1.65
   H+ + ps_BS → CO2 + Phosphatidylethanolamine  (cytosol)

7. Phosphatidylethanolamine 1-acylhydrolase, EC 3.1.1.32
   H2O + Phosphatidylethanolamine → Carboxylic acid + H+ + L-1-Lysophosphatidylethanolamine  (cytosol)

8. rxn06233, EC 1.1.1.101
   NADPH + H+ + Acylglycerone phosphate → NADP + 1-Acyl-sn-glycerol 3-phosphate  (cytosol)

Subsystem: Glycerophospholipid metabolism